Organism: Wallemia hederae. Proteins placed by automatic annotation (unreviewed entries).

Sub-pathway: riboflavin from 2-hydroxy-3-oxobutyl phosphate and 5-amino-6-(D-ribitylamino)uracil
Step 1 of 2: 6,7-dimethyl-8-ribityllumazine synthase (EC 2.5.1.78). Genes: E3P99_00494 (A0A4T0FY60)
  (2S)-2-hydroxy-3-oxobutyl phosphate + 5-amino-6-(D-ribitylamino)uracil = 6,7-dimethyl-8-(1-D-ribityl)lumazine + phosphate + 2 H2O + H(+) [RHEA:26152]

Not placed at a step:
Member. Genes: E3P99_01597 (A0A4T0FPN4)
  ATP + H2O = ADP + phosphate + H(+) [RHEA:13065]

Pathway: riboflavin biosynthesis (cofactor biosynthesis) in Wallemia hederae.
